AGORA2 Enterococcus faecium ERR2221332: Starch and sucrose metabolism
Organism: Enterococcus faecium ERR2221332
9 reactions and 12 genes.

reaction | equation | compartment | EC | gene rule | PMID
1,4-beta-D-Glucan glucohydrolase | cellobiose + Water -> 2 D-glucose | cytosol | 3.2.1.21 | ERR2221332.contigs.RAST.CDS.2553 or ERR2221332.contigs.RAST.CDS.1274 or ERR2221332.contigs.RAST.CDS.2555 or ERR2221332.contigs.RAST.CDS.1377 or ERR2221332.contigs.RAST.CDS.2408 | -
beta-glucosidase (methyl-alpha-D-glucoside) | Water + alpha-Methyl-D-glucoside <-> D-glucose + methanol | cytosol | 3.2.1.21 | ERR2221332.contigs.RAST.CDS.2555 or ERR2221332.contigs.RAST.CDS.1377 or ERR2221332.contigs.RAST.CDS.2408 or ERR2221332.contigs.RAST.CDS.1274 or ERR2221332.contigs.RAST.CDS.2553 | -
beta-glucosidase | Water + beta-Methylglucoside <-> D-glucose + methanol | cytosol | 3.2.1.21 | ERR2221332.contigs.RAST.CDS.1274 or ERR2221332.contigs.RAST.CDS.2553 or ERR2221332.contigs.RAST.CDS.2555 or ERR2221332.contigs.RAST.CDS.1377 or ERR2221332.contigs.RAST.CDS.2408 | -
Maltose phosphorylase | Maltose + hydrogenphosphate <-> beta D-Glucose 1-phosphate + D-glucose | cytosol | 2.4.1.8 | (ERR2221332.contigs.RAST.CDS.33 or ERR2221332.contigs.RAST.CDS.412) and (ERR2221332.contigs.RAST.CDS.412 or ERR2221332.contigs.RAST.CDS.33) | -
alpha,alpha-Trehalose:orthophosphate beta-D-glucosyltransferase | hydrogenphosphate + Trehalose <-> beta D-Glucose 1-phosphate + D-glucose | cytosol | 2.4.1.64 | (ERR2221332.contigs.RAST.CDS.412 or ERR2221332.contigs.RAST.CDS.33) and (ERR2221332.contigs.RAST.CDS.412 or ERR2221332.contigs.RAST.CDS.33) | -
Alpha-Glucosidase | Water + Maltose -> 2 D-glucose | cytosol | 3.2.1.20 | ERR2221332.contigs.RAST.CDS.2245 | -
maltose-6-phosphate hydrolase | Water + Maltose 6-phosphate -> D-Glucose 6-phosphate + D-glucose | cytosol | 3.2.1.122 | ERR2221332.contigs.RAST.CDS.669 | -
maltose O-acetyltransferase | Acetyl-CoA + Maltose <-> Acetyl-maltose + Coenzyme A | cytosol | 2.3.1.79 | ERR2221332.contigs.RAST.CDS.2533 or ERR2221332.contigs.RAST.CDS.2055 | -
trehalose-6-phosphate hydrolase | Water + alpha,alpha-Trehalose 6-phosphate -> D-Glucose 6-phosphate + D-glucose | cytosol | 3.2.1.93 | ERR2221332.contigs.RAST.CDS.450 | -